MapMan bin: Phytohormone action > brassinosteroid > conjugation and degradation
Species: Saccharum spontaneum
Database: MapMan bin assignment (PLAZA 5.0)
Identifier: 11.3.3
Parent bin: Phytohormone action > brassinosteroid
Child terms with annotated genes: Phytohormone action > brassinosteroid > conjugation and degradation > brassinosteroid hydroxylase (CYP72B) (8)

Phytohormone action > brassinosteroid > conjugation and degradation > brassinosteroid hydroxylase (CYP72B) (8):
- Sspon.02G0002090-2B
- Sspon.02G0002090-3C
- Sspon.03G0021960-1A
- Sspon.03G0021960-2B
- Sspon.04G0015340-1A
- Sspon.04G0015340-2P
- Sspon.04G0015340-3P
- Sspon.04G0015340-4D
